Nitrate reduction (denitrification) in Pseudogulbenkiania ferrooxidans 2002

Class: Nitrogen metabolism. Proteins placed by automatic annotation (unreviewed entries).

Sub-pathway: dinitrogen from nitrate
Step 4 of 4: nitrous-oxide reductase (EC 1.7.2.4). Genes: nosZ (FuraDRAFT_0338, B9YZ03)
  N2 + 2 Fe(III)-[cytochrome c] + H2O = nitrous oxide + 2 Fe(II)-[cytochrome c] + 2 H(+) [RHEA:43108]
